Organism: Tahibacter aquaticus. Proteins placed by automatic annotation (unreviewed entries).

Sub-pathway: L-glutamate from L-proline
Step 2 of 2: L-glutamate gamma-semialdehyde dehydrogenase (EC 1.2.1.88); proline dehydrogenase (EC 1.5.5.2). Genes: DFR29_111177 (A0A4R6YST3)
  L-glutamate 5-semialdehyde + NAD(+) + H2O = L-glutamate + NADH + 2 H(+) [RHEA:30235]
  L-proline + a quinone = (S)-1-pyrroline-5-carboxylate + a quinol + H(+) [RHEA:23784]

Pathway: L-proline degradation into L-glutamate (amino-acid degradation) in Tahibacter aquaticus.
